Organism: Brassica juncea

Inferred computationally, by protein orthology, from the curated rice pathway; names of forms and residue numbers follow that pathway's proteins.

Steps:

1. coumarinic acid-beta-D-glucoside+H2O->coumarinate+beta-D-glucose
Inputs: coumarinic acid-beta-D-glucoside + H2O
Outputs: coumarinate + beta-D-glucose
Location: cytosol
Catalysed by: Homologues of Os3bglu7 - beta-glucosidase (LOC_OS03G49600.1), beta-glucosidase activity (EC 3.2.1.21)
Where:
  coumarinic acid-beta-D-glucoside = 2-(beta-D-glucosyloxy)-cis-cinnamic acid
  coumarinate = 2-(beta-D-glucosyloxy)-cis-cinnamate
  beta-D-glucose = D-glucopyranose
  Homologues of Os3bglu7 - beta-glucosidase (LOC_OS03G49600.1) = any of BjuA01g09520S, BjuA01g09510S

Genes (2): BjuA01g09510S, BjuA01g09520S

Name of the pathway: Coumarin biosynthesis (via 2-coumarate)
Plant Reactome R-BJU-1119284; GO: coumarin biosynthetic process (GO:0009805)

Parent pathway: Secondary metabolism